MapMan bin: hormone metabolism > auxin
Species: Eucalyptus grandis
Database: MapMan bin assignment (MapMan 3, Phytozome 201)
Identifier: 17.2
Parent bin: hormone metabolism
Child terms with annotated genes: hormone metabolism > auxin > synthesis-degradation (17); hormone metabolism > auxin > signal transduction (18); hormone metabolism > auxin > induced-regulated-responsive-activated (190)

hormone metabolism > auxin > synthesis-degradation (17):
- LOC104433564 (IAA-amino acid hydrolase ILR1-like 1)
- beta-indole-3-acetonitrile
- indole-3-acetate
- LOC104450511 (IAA-amino acid hydrolase ILR1-like 6)
- EUGRSUZ_C03922
- indole-3-acetaldehyde
- LOC104427760 (IAA-amino acid hydrolase ILR1-like 7)
- EUGRSUZ_K00453
- LOC104438186 (IAA-amino acid hydrolase ILR1-like 4)
- XM_030635603.1
- indoxyl-beta-d-glucoside
- EUGRSUZ_K02598
- n-(3-indolylacetyl)-alanine
- indole-3-butyrate
- EUGRSUZ_H00002
- XM_030627382.1
- indole-3-acetyl-aspartate

hormone metabolism > auxin > signal transduction (18):
- EUGRSUZ_A01125
- EUGRSUZ_B00948
- EUGRSUZ_L03400
- LOC104416514 (auxin efflux carrier component 2)
- LOC104419346 (auxin efflux carrier component 8)
- LOC104421996 (defective in cullin neddylation protein 1)
- LOC104426795 (auxin efflux carrier component 5)
- LOC104433197 (auxin efflux carrier component 4)
- LOC104434793 (auxin efflux carrier component 5)
- LOC104435410 (NEDD8-activating enzyme E1 regulatory subunit AXR1)
- LOC104441079 (protein TRANSPORT INHIBITOR RESPONSE 1)
- LOC104441080 (protein TRANSPORT INHIBITOR RESPONSE 1)
- LOC104450880 (auxin efflux carrier component 6)
- LOC104453539 (protein AUXIN SIGNALING F-BOX 2)
- LOC104453716 (auxin efflux carrier component 3)
- LOC104455763 (glucose-6-phosphate isomerase 1, chloroplastic)
- LOC104455764 (auxin efflux carrier component 5)
- LOC104456932 (auxin efflux carrier component 5)

hormone metabolism > auxin > induced-regulated-responsive-activated (190):
LOC104441029, XM_030654668.1, LOC104436816, LOC104443381, LOC104415454, EUGRSUZ_L03524, EUGRSUZ_I01358, EUGRSUZ_G01827, LOC104419006, EUGRSUZ_K01226, LOC104423352, LOC104449147, LOC104415457, EUGRSUZ_L01269, LOC104429201, EUGRSUZ_H00739, LOC104426117, EUGRSUZ_B01005, XM_030651898.1, LOC104451758, EUGRSUZ_I01490, EUGRSUZ_L03716, LOC104443362, LOC104456312, EUGRSUZ_F02536,
EUGRSUZ_H04376, LOC104418841, LOC104422906, LOC104424493, EUGRSUZ_I01483, LOC104450477, LOC104415450, XM_030640170.1, EUGRSUZ_L01270, LOC104449774, EUGRSUZ_H00480, LOC104422053, EUGRSUZ_G01815, EUGRSUZ_I01347, LOC104418891, LOC104418901, LOC104453461, LOC104452154, EUGRSUZ_G01818, LOC104445022, LOC104456313, LOC104420587, LOC104415449, EUGRSUZ_L01268, EUGRSUZ_H04364,
LOC104456027, XM_030640672.1, LOC104434844, LOC104442256, LOC104419003, EUGRSUZ_H00491, LOC104423276, LOC104448147, EUGRSUZ_I01276, LOC104419002, LOC104449500, EUGRSUZ_B01050, EUGRSUZ_I01348, LOC104418899, EUGRSUZ_I01491, EUGRSUZ_I01350, EUGRSUZ_H00481, EUGRSUZ_A01568, LOC104418894, EUGRSUZ_L03714, LOC104454753, EUGRSUZ_H04363, LOC104418902, LOC104445625, LOC104439552,
LOC104442158, EUGRSUZ_H00486, LOC104448678, EUGRSUZ_G01816, EUGRSUZ_I01357, XM_030643319.1, EUGRSUZ_L01102, LOC104441880, EUGRSUZ_L01104, LOC104434539, LOC104415448, LOC104420561, LOC104456455, LOC104415445, EUGRSUZ_I01346, EUGRSUZ_I01485, EUGRSUZ_I01365, EUGRSUZ_L01878, EUGRSUZ_A01687, LOC104424663, EUGRSUZ_A01569, XM_030651899.1, EUGRSUZ_G00147, LOC104456497, LOC104437432,
LOC104452417, EUGRSUZ_K02101, EUGRSUZ_H00484, LOC104456496, XM_030635723.1, LOC104421036, LOC104420560, EUGRSUZ_I01349, EUGRSUZ_L02881, LOC104456334, LOC104415451, LOC104456327, EUGRSUZ_I01343, LOC104453710, LOC104448667, LOC104437967, EUGRSUZ_L01401, LOC104418476, LOC104427957, EUGRSUZ_L03609, LOC104455528, EUGRSUZ_H00483, XM_030624184.1, EUGRSUZ_E03910, LOC104420559,
LOC104416301, LOC104449457, LOC104433707, LOC104418332, EUGRSUZ_I01352, EUGRSUZ_L01400, LOC104436386, LOC104437961, EUGRSUZ_L00658, EUGRSUZ_I01489, LOC104434601, LOC104426700, LOC104418903, LOC104438613, LOC104433107, LOC120288332, EUGRSUZ_H04373, LOC104422907, LOC104453394, EUGRSUZ_E04346, EUGRSUZ_H00470, EUGRSUZ_I01254, LOC104419504, EUGRSUZ_E03913, EUGRSUZ_K02026,
LOC120288485, EUGRSUZ_G01828, EUGRSUZ_L01876, LOC104455529, LOC104426081, LOC104437269, LOC104456057, EUGRSUZ_D02472, LOC104415447, LOC104437962, LOC104415452, LOC104426042, EUGRSUZ_H05035, LOC104445676, LOC104428908, EUGRSUZ_I01354, LOC104456324, LOC104423653, LOC104436421, EUGRSUZ_G01829, LOC104443264, LOC104453775, LOC104447989, LOC104428387, LOC104434835,
LOC104424665, LOC104455532, EUGRSUZ_H00488, LOC104454943, EUGRSUZ_L01103, EUGRSUZ_I01360, LOC104448146, EUGRSUZ_J01828, LOC104456321, EUGRSUZ_I01487, EUGRSUZ_H00485, EUGRSUZ_L01877, LOC104456317, EUGRSUZ_C03286, EUGRSUZ_L01690
